# Priestia flexa PRO116

Carbohydrate-active enzymes of this genome, by CAZy family (locus or protein name [GenBank protein]).
Taxonomy ID: 86664
Lineage: cellular organisms; Bacteria; Bacillati; Bacillota; Bacilli; Caryophanales; Bacillaceae; Priestia
Glycoside Hydrolases (GH) in 30 proteins; GlycosylTransferases (GT) in 42 proteins; Carbohydrate Esterases (CE) in 8 proteins; Carbohydrate-Binding Modules (CBM) in 23 proteins

GH1 (2): P5663_13145 [WEZ07030.1]; P5663_00135 (fragment) [XVO49247.1]
GH2 (1): P5663_14925 [WEZ07338.1]
GH3 (2): P5663_10040 [WEZ10145.1]; P5663_18210 (NagZ) [WEZ07937.1]
GH4 (1): P5663_12485 [WEZ06916.1]
GH13 (5): P5663_18550 (TreC) [WEZ08003.1]; P5663_19810 [WEZ08238.1]; P5663_00535 (AmyS) [WEZ08477.1]; P5663_03150 [WEZ08900.1]; P5663_16300 [XVO49264.1]
GH14+CBM20 (2): P5663_10445 [WEZ06532.1]; P5663_00765 [WEZ08518.1]
GH23 (1): P5663_19490 [WEZ08176.1]
GH25 (1): P5663_09355 [WEZ10019.1]
GH32 (3): P5663_10760 [WEZ06591.1]; P5663_10365 [WEZ06516.1]; P5663_03140 [WEZ10205.2]
GH36 (1): P5663_10690 [WEZ06578.1]
GH42 (1): P5663_19635 [WEZ08204.1]
GH68 (1): P5663_03135 [WEZ08898.1]
GH170 (1): P5663_10030 [WEZ10143.1]
GH171 (1): P5663_10035 [WEZ10144.1]
GHnc (1): P5663_07005 [WEZ09584.1]
GHnc+GT4 (1): P5663_06740 [WEZ09538.1]
GT1 (1): P5663_15820 (fragment) [WEZ07498.1]
GT2 (5): P5663_03200 [WEZ08910.1]; P5663_11970 [WEZ06821.1]; P5663_14815 [WEZ07318.1]; P5663_15230 [WEZ07393.1]; P5663_12030 [WEZ06831.1]
GT2+GT2 (2): P5663_10335 (fragment) [WEZ06510.1]; P5663_10325 [WEZ06508.1]
GT2+GT4 (1): P5663_12010 [WEZ06829.1]
GT4 (16): P5663_12020 [WEZ10280.1]; P5663_18050 [WEZ07908.1]; P5663_18040 [WEZ07906.1]; P5663_14820 [WEZ07319.1]; P5663_14765 [WEZ07308.1]; P5663_14260 [WEZ07217.1]; P5663_18070 [WEZ07912.1]; P5663_04925 [WEZ09208.1]; P5663_18060 [WEZ07910.1]; P5663_14825 [WEZ07320.1]; P5663_14245 [WEZ07214.1]; P5663_16585 (BshA) [WEZ07634.1]; P5663_03205 [WEZ08911.1]; P5663_18065 [WEZ07911.1]; P5663_14770 [WEZ07309.1]; P5663_21360 [XVO49298.1]
GT5 (1): P5663_04750 (GlgA) [WEZ09175.1]
GT26 (1): P5663_03670 [WEZ09000.1]
GT28 (2): P5663_11805 [WEZ06789.1]; P5663_11475 [WEZ06727.1]
GT32 (1): P5663_14775 [WEZ07310.1]
GT35 (1): P5663_04755 [XVO49329.1]
GT51 (4): P5663_11785 [WEZ06785.1]; P5663_20085 [WEZ08277.1]; P5663_16510 [WEZ07620.1]; P5663_03340 [WEZ08936.1]
GT119 (4): P5663_15920 [WEZ07513.1]; P5663_08210 (SpovE) [WEZ09811.2]; P5663_16675 [WEZ07650.1]; P5663_09770 [WEZ10095.1]
GT122 (1): P5663_14810 [WEZ07317.1]
CE4 (6): P5663_00485 (PdaA) [WEZ08468.2]; P5663_08895 [WEZ09938.1]; P5663_15700 [WEZ07475.1]; P5663_11795 [WEZ06787.1]; P5663_01865 (PdaB) [WEZ10198.2]; P5663_15490 [XVO49269.1]
CE9 (1): P5663_17615 (NagA) [WEZ07828.1]
CE14 (1): P5663_16590 (Bshb1) [WEZ07635.1]
CBM34+GH13 (1): P5663_15775 [WEZ07490.1]
CBM41+CBM41+CBM48+GH13 (1): P5663_02245 (PulA) [WEZ08764.1]
CBM48+GH13 (2): P5663_05035 (PulA) [WEZ09230.2]; P5663_04735 (GlgB) [XVO49330.1]
CBM50 (9): P5663_09150 [WEZ09986.1]; P5663_16940 [WEZ07703.1]; P5663_17130 [WEZ07739.1]; P5663_13125 [WEZ07026.1]; P5663_09965 (SafA) [WEZ10132.1]; P5663_05795 (SpoviD) [WEZ09368.1]; P5663_07770 [WEZ09726.1]; P5663_06025 (SafA) [WEZ09411.1]; P5663_15020 [WEZ07355.1]
CBM50+CBM50 (3): P5663_11815 [WEZ06791.1]; P5663_13515 [WEZ07088.1]; P5663_18885 [WEZ08065.1]
CBM50+CBM50+CBM50 (2): P5663_03645 [WEZ08995.1]; P5663_14440 [WEZ07247.1]
CBM50+CBM50+GH18 (1): P5663_02650 [WEZ08820.1]
CBM68 (1): P5663_05030 [WEZ09229.1]